L-histidine biosynthesis in Variovorax paradoxus

Class: Amino-acid biosynthesis. Proteins placed by automatic annotation (unreviewed entries).

Sub-pathway: L-histidine from 5-phospho-alpha-D-ribose 1-diphosphate
Step 1 of 9: ATP phosphoribosyltransferase (EC 2.4.2.17). Genes: hisG (VPARA_10730, A0A0H2MLA3)
  1-(5-phospho-beta-D-ribosyl)-ATP + diphosphate = 5-phospho-alpha-D-ribose 1-diphosphate + ATP [RHEA:18473]
Step 2 of 9: phosphoribosyl-ATP diphosphatase (EC 3.6.1.31). Genes: hisE (VPARA_10600, A0A0H2MA52)
  1-(5-phospho-beta-D-ribosyl)-ATP + H2O = 1-(5-phospho-beta-D-ribosyl)-5'-AMP + diphosphate + H(+) [RHEA:22828]
Step 3 of 9: phosphoribosyl-AMP cyclohydrolase (EC 3.5.4.19); phosphoribosyl-ATP diphosphatase (EC 3.6.1.31). Genes: hisI (VPARA_10610, A0A0H2M5B9)
  1-(5-phospho-beta-D-ribosyl)-5'-AMP + H2O = 1-(5-phospho-beta-D-ribosyl)-5-[(5-phospho-beta-D-ribosylamino)methylideneamino]imidazole-4-carboxamide [RHEA:20049]
  1-(5-phospho-beta-D-ribosyl)-ATP + H2O = 1-(5-phospho-beta-D-ribosyl)-5'-AMP + diphosphate + H(+) [RHEA:22828]
Step 4 of 9: 1-(5-phosphoribosyl)-5-[(5-phosphoribosylamino)methylideneamino]imidazole-4-carboxamide isomerase (EC 5.3.1.16). Genes: hisA (VPARA_10670, A0A0H2M599)
  1-(5-phospho-beta-D-ribosyl)-5-[(5-phospho-beta-D-ribosylamino)methylideneamino]imidazole-4-carboxamide = 5-[(5-phospho-1-deoxy-D-ribulos-1-ylimino)methylamino]-1-(5-phospho-beta-D-ribosyl)imidazole-4-carboxamide [RHEA:15469]
Step 5 of 9: imidazole glycerol-phosphate synthase (EC 4.3.2.10). Genes: hisF (VPARA_10620, A0A0H2M594)
  5-[(5-phospho-1-deoxy-D-ribulos-1-ylimino)methylamino]-1-(5-phospho-beta-D-ribosyl)imidazole-4-carboxamide + L-glutamine = D-erythro-1-(imidazol-4-yl)glycerol 3-phosphate + 5-amino-1-(5-phospho-beta-D-ribosyl)imidazole-4-carboxamide + L-glutamate + H(+) [RHEA:24793]
Step 5 of 9: imidazole glycerol-phosphate synthase (EC 4.3.2.10); glutaminase (EC 3.5.1.2). Genes: hisH1 (VPARA_10680, A0A0H2ML98)
  5-[(5-phospho-1-deoxy-D-ribulos-1-ylimino)methylamino]-1-(5-phospho-beta-D-ribosyl)imidazole-4-carboxamide + L-glutamine = D-erythro-1-(imidazol-4-yl)glycerol 3-phosphate + 5-amino-1-(5-phospho-beta-D-ribosyl)imidazole-4-carboxamide + L-glutamate + H(+) [RHEA:24793]
  L-glutamine + H2O = L-glutamate + NH4(+) [RHEA:15889]
Step 6 of 9: imidazoleglycerol-phosphate dehydratase (EC 4.2.1.19). Genes: hisB (VPARA_10690, A0A0H2M5Y7)
  D-erythro-1-(imidazol-4-yl)glycerol 3-phosphate = 3-(imidazol-4-yl)-2-oxopropyl phosphate + H2O [RHEA:11040]
Step 7 of 9: histidinol-phosphate transaminase (EC 2.6.1.9). Genes: hisC2 (VPARA_32320, A0A0H2M0C5), hisC21 (VPARA_10700, A0A0H2MA58)
  L-histidinol phosphate + 2-oxoglutarate = 3-(imidazol-4-yl)-2-oxopropyl phosphate + L-glutamate [RHEA:23744]
Step 8 of 9: histidinol-phosphatase (EC 3.1.3.15). Genes: hisN (VPARA_46440, A0A0H2MB98)
  L-histidinol phosphate + H2O = L-histidinol + phosphate [RHEA:14465]
Step 9 of 9: histidinol dehydrogenase (EC 1.1.1.23). Genes: hisD (VPARA_10720, A0A0H2M5A6)
  L-histidinol + 2 NAD(+) + H2O = L-histidine + 2 NADH + 3 H(+) [RHEA:20641]

Not placed at a step:
Other members. Genes: hisZ (VPARA_29320, A0A0H2M538)
